# Fatty acid degradation - Roseburia faecis
KEGG pathway rfc00071
Organism: Roseburia faecis (Prokaryotes > Bacteria > Clostridia > Roseburia)
Genes are placed on KEGG's reference pathway by orthology. The organism may not use every step.
Class: Metabolism > Lipid metabolism

Reactions:
* Hexanoyl-CoA => trans-Hex-2-enoyl-CoA. Hexanoyl-CoA + FAD <=> trans-Hex-2-enoyl-CoA + FADH2 (R04751, EC 1.3.8.1). Catalysed by butyryl-CoA dehydrogenase: ACIRUI_07810.
* 3-Oxohexanoyl-CoA <=> Butanoyl-CoA + Acetyl-CoA. Acetyl-CoA + Butanoyl-CoA <=> CoA + 3-Oxohexanoyl-CoA (R01177, EC 2.3.1.9). Catalysed by acetyl-CoA C-acetyltransferase: ACIRUI_07820.
* Butanoyl-CoA => Crotonoyl-CoA. Butanoyl-CoA + FAD <=> FADH2 + Crotonoyl-CoA (R01175, EC 1.3.8.1). Catalysed by butyryl-CoA dehydrogenase: ACIRUI_07810.
* Acetoacetyl-CoA <=> Acetyl-CoA. 2 Acetyl-CoA <=> CoA + Acetoacetyl-CoA (R00238, EC 2.3.1.9). Catalysed by acetyl-CoA C-acetyltransferase: ACIRUI_07820.
